Organism: Qipengyuania vulgaris. Proteins placed by automatic annotation (unreviewed entries).

Sub-pathway: L-homocysteine from S-adenosyl-L-homocysteine
Step 1 of 1: adenosylhomocysteinase (EC 3.13.2.1). Genes: ahcY (GRI69_12720, A0A844XVH8)
  S-adenosyl-L-homocysteine + H2O = L-homocysteine + adenosine [RHEA:21708]

Pathway: L-homocysteine biosynthesis (amino-acid biosynthesis) in Qipengyuania vulgaris.
